Organism: Daucus carota
Source: MapMan bin assignment (PLAZA 5.0)

Genes assigned to this bin (1):
- DCAR_005516

MapMan bin: Coenzyme metabolism > thiamine pyrophosphate biosynthesis > hydroxymethylpyrimidine diphosphate biosynthesis > thiamine monophosphate phosphatase (Th2)
Identifier: 7.2.1.3
Parent bin: Coenzyme metabolism > thiamine pyrophosphate biosynthesis > hydroxymethylpyrimidine diphosphate biosynthesis
